TCA cycle in Flavobacterium terrigena DSM 17934
Subsystem of EMBL GEMs Flavobacterium terrigena DSM 17934, a genome-scale metabolic model of Flavobacterium terrigena DSM 17934. It holds 3 reactions and 4 genes.
The model file names no subsystems; reactions are grouped by the subsystem or pathway that their identifiers have in BiGG, VMH, KEGG or MetaCyc, so a group may be only a fragment of its pathway.

reaction | equation | compartment | EC | gene rule | PMID
PC: Pyruvate carboxylase | ATP + Bicarbonate + Pyruvate -> ADP + H+ + Oxaloacetate + Phosphate | cytosol | 6.4.1.1 | WP_091311155.1 | -
PDHcr: Pyruvate dehydrogenase (dihydrolipoamide dehydrogenase) reversible | NAD+ + Dihydrolipoamide -> H+ + NADH + Lipoamide | cytosol | 1.8.1.4 | WP_091311914.1 or WP_091315962.1 | -
AKGDa: Oxoglutarate dehydrogenase (lipoamide) | 2-Oxoglutarate + H+ + Lipoamide <-> CO2 + S Succinyldihydrolipoamide | cytosol | 1.2.4.2 | WP_091316060.1 | -

Genes: WP_091316060.1, WP_091311155.1, WP_091311914.1, WP_091315962.1